# Cornified envelope formation - Gloeocapsa sp. PCC 7428
KEGG pathway glp04382
Organism: Gloeocapsa sp. PCC 7428 (Prokaryotes > Bacteria > Cyanobacteriota > Gloeocapsa)
Derived from the reference map by orthology, which does not show that the pathway is active here.
Class: Organismal Systems > Development and regeneration

Genes:
- Glo7428_0799: Glucosylceramidase [K17108; EC 3.2.1.45]
- Glo7428_4095: Protein-arginine deiminase [K01481; EC 3.5.3.15]
